Glycerol degradation via glycerol kinase pathway in Parasphaerochaeta coccoides DSM 17374

Class: Polyol metabolism. Proteins placed by automatic annotation (unreviewed entries).

Sub-pathway: sn-glycerol 3-phosphate from glycerol
Step 1 of 1: glycerol kinase (EC 2.7.1.30). Genes: glpK (Spico_1557, F4GJL2)
  glycerol + ATP = sn-glycerol 3-phosphate + ADP + H(+) [RHEA:21644]
